ornithine-citrulline shuttle

Organism: Setaria italica
Source: SetariaCyc table of 20230103 (computationally predicted pathway/genome database)

Identifier: PWY-7060
Pathway class: Photosynthesis
Linked pathways: CO2 -> Calvin-Benson-Bassham cycle

Summary (from the reference record of this pathway):
In plants photorespiratory glycine oxidation in leaf mitochondria yields ammonia in large amounts. The excessive amount of cytotoxic ammonia inside mitochondria is refixed into glutamate in the chloroplasts [PMID 19555410] since the critical enzyme glutamate synthase (GOGAT) is exclusively located in the chloroplasts. However our knowledge about how ammonia is shuffled from mitochondria into chloroplasts is incomplete. The original thoughts are that ammonia itself is either actively or passively transported into chloroplasts and it is in the chloroplasts where ammonia is refixed. Two other proposals emerged since the discovery of a mitochondrial localized glutamine synthase which suggested that ammonia is refixed into glutamine within mitochondria [PMID 15273293] and transported, in the form of either glutamine [PMID 16143558] or citrulline [PMID 15273293, 8278506] into chloroplasts thereafter. In the form of citrulline, the ornithine-citrulline shuttle not only transfers ammonia from mitochondria to chloroplasts, it also simultaneously transfers one molecule of CO2 that is released from photorespiration back into chloroplasts for refixation. However, this proposed dual-functional shuttle comes with an energy cost. Comparing to the conventional proposal of direct ammonia transfer, it would consume two additional molecules of ATP. On the other hand, the glutamine-glutamate shuttle although only transfers ammonia would not cost any additional energy [PMID 16143558]. Up to date, there is not enough evidence to distinguish which one(s) of the three scenarios operate in vivo.

Reactions in order:
1. ammonium + L-glutamate + ATP => H+ + L-glutamine + ADP + phosphate (EC 6.3.1.2; GLUTAMINESYN-RXN)
   enzyme: glutamine synthetase, encoded by Seita.9G485600, Seita.9G234400, Seita.9G118300, Seita.1G311400, Seita.3G024100
2. 2 ATP + L-glutamine + hydrogen carbonate + H2O => L-glutamate + carbamoyl phosphate + 2 ADP + phosphate + 2 H+ (EC 6.3.5.5; CARBPSYN-RXN)
   enzyme: carbamoyl phosphate synthetase, encoded by Seita.5G205900, Seita.5G206000, Seita.1G291100, Seita.4G038300
3. L-ornithine + carbamoyl phosphate <=> H+ + L-citrulline + phosphate (EC 2.1.3.3; ORNCARBAMTRANSFER-RXN)
   enzyme: ornithine carbamoyltransferase, encoded by Seita.1G288900
   follows step 8
4. L-citrulline [in] => L-citrulline [out] (TRANS-RXN-227)
   enzyme: arginine/citrulline exchanger, encoded by Seita.5G015100
5. L-citrulline [in] => L-citrulline [out] (TRANS-RXN-228)
   no enzyme is linked to this step in the database
6. H+ + L-citrulline + phosphate => L-ornithine + carbamoyl phosphate (EC 2.1.3.3; RXN-13482)
   no enzyme is linked to this step in the database
7. L-ornithine [in] => L-ornithine [out] (TRANS-RXN-229)
   no enzyme is linked to this step in the database
8. L-ornithine [in] => L-ornithine [out] (TRANS-RXN-230)
   enzyme: ornithine/ornithine exchanger, encoded by Seita.5G015100
9. carbamoyl phosphate + ADP + H2O + H+ <=> ammonium + hydrogen carbonate + ATP (EC 2.7.2.2; CARBAMATE-KINASE-RXN)
   no enzyme is linked to this step in the database
   follows step 6

Genes (11): Seita.9G485600, Seita.9G234400, Seita.9G118300, Seita.1G311400, Seita.3G024100, Seita.5G205900, Seita.5G206000, Seita.1G291100, Seita.4G038300, Seita.1G288900, Seita.5G015100
